L-leucine biosynthesis in Mesobacillus zeae

Class: Amino-acid biosynthesis. Proteins placed by automatic annotation (unreviewed entries).

Sub-pathway: L-leucine from 3-methyl-2-oxobutanoate
Step 1 of 4: 2-isopropylmalate synthase (EC 2.3.3.13). Genes: leuA (D1970_17155, A0A398B5M3)
  3-methyl-2-oxobutanoate + acetyl-CoA + H2O = (2S)-2-isopropylmalate + CoA + H(+) [RHEA:21524]
Step 2 of 4: 3-isopropylmalate dehydratase (EC 4.2.1.33). Genes: leuC (D1970_17165, A0A398B0E6), leuD (D1970_17170, A0A398B6D1)
  (2R,3S)-3-isopropylmalate = (2S)-2-isopropylmalate [RHEA:32287]
Step 3 of 4: 3-isopropylmalate dehydrogenase (EC 1.1.1.85). Genes: leuB (D1970_17160, A0A398B0L4)
  (2R,3S)-3-isopropylmalate + NAD(+) = 4-methyl-2-oxopentanoate + CO2 + NADH [RHEA:32271]
Step 4 of 4: branched-chain-amino-acid transaminase (EC 2.6.1.42). Genes: ilvE (D1970_17135, A0A398B648)
  L-isoleucine + 2-oxoglutarate = (S)-3-methyl-2-oxopentanoate + L-glutamate [RHEA:24801]
  L-leucine + 2-oxoglutarate = 4-methyl-2-oxopentanoate + L-glutamate [RHEA:18321]
  L-valine + 2-oxoglutarate = 3-methyl-2-oxobutanoate + L-glutamate [RHEA:24813]
